# 3-hydroxybutyrate dehydrogenase (Short-chain dehydrogenase/reductase, sro, UniProt Q9VAH3)

Organism: Drosophila melanogaster
EC: 1.1.1.239, 1.1.1.62

## Reactions catalysed
(R)-3-Hydroxybutyric acid + NAD <=> Acetoacetic acid + NADH + Hydrogen Ion